LPS core biosynthesis in Pandoraea thiooxydans

Class: Bacterial outer membrane biogenesis. Proteins placed by automatic annotation (unreviewed entries).

Member: lipid IVA 3-deoxy-D-manno-octulosonic acid transferase (EC 2.4.99.12). Genes: ABW99_13115 (A0A0G3EPX3)
  lipid IVA (E. coli) + CMP-3-deoxy-beta-D-manno-octulosonate = alpha-Kdo-(2->6)-lipid IVA (E. coli) + CMP + H(+) [RHEA:28066]
